L-phenylalanine degradation in Sitophilus oryzae

Class: Amino-acid degradation. Proteins placed by automatic annotation (unreviewed entries).

Sub-pathway: acetoacetate and fumarate from L-phenylalanine
Step 2 of 6: tyrosine transaminase (EC 2.6.1.5); aromatic-amino-acid transaminase (EC 2.6.1.57). Genes: LOC115878132 (A0A6J2XG65)
  L-tyrosine + 2-oxoglutarate = 3-(4-hydroxyphenyl)pyruvate + L-glutamate [RHEA:15093]
Step 4 of 6: homogentisate 1,2-dioxygenase (EC 1.13.11.5). Genes: LOC115884299 (A0A6J2Y6V5)
  homogentisate + O2 = 4-maleylacetoacetate + H(+) [RHEA:15449]
Step 5 of 6: maleylacetoacetate isomerase (EC 5.2.1.2); glutathione transferase (EC 2.5.1.18). Genes: A0A4V0NM57
  4-maleylacetoacetate = 4-fumarylacetoacetate [RHEA:14817]
  RX + glutathione = an S-substituted glutathione + a halide anion + H(+) [RHEA:16437]
Step 6 of 6: fumarylacetoacetase (EC 3.7.1.2). Genes: LOC115889115 (A0A6J2YNC1)
  4-fumarylacetoacetate + H2O = acetoacetate + fumarate + H(+) [RHEA:10244]
